Receptor: QRFPR
Organism: Sus scrofa

Ligands in cell-cell communication lists:
- QRFP: listed by ConnectomeDB2025; inferred from the human pair; PMID 12714592, 38897996